Cell cycle organisation > mitosis and meiosis > meiotic recombination > meiotic crossover > class I interference-sensitive crossover pathway > MSH4-MSH5 Holliday junction stabilizing heterodimer
Brachypodium distachyon, MapMan bin assignment (PLAZA 5.0)

Identifier: 13.3.5.5.1.2
Parent bin: Cell cycle organisation > mitosis and meiosis > meiotic recombination > meiotic crossover > class I interference-sensitive crossover pathway
Child terms with annotated genes: Cell cycle organisation > mitosis and meiosis > meiotic recombination > meiotic crossover > class I interference-sensitive crossover pathway > MSH4-MSH5 Holliday junction stabilizing heterodimer > component MSH4 (1); Cell cycle organisation > mitosis and meiosis > meiotic recombination > meiotic crossover > class I interference-sensitive crossover pathway > MSH4-MSH5 Holliday junction stabilizing heterodimer > component MSH5 (1)

Cell cycle organisation > mitosis and meiosis > meiotic recombination > meiotic crossover > class I interference-sensitive crossover pathway > MSH4-MSH5 Holliday junction stabilizing heterodimer > component MSH4 (1):
- LOC100822001 (DNA mismatch repair protein MSH4)

Cell cycle organisation > mitosis and meiosis > meiotic recombination > meiotic crossover > class I interference-sensitive crossover pathway > MSH4-MSH5 Holliday junction stabilizing heterodimer > component MSH5 (1):
- LOC100831648 (DNA mismatch repair protein MSH5)
